Organism: Coffea canephora
Source: MapMan bin assignment (PLAZA 5.0)

Genes assigned to this bin (1):
- Cc02_g22360

MapMan bin: Lipid metabolism > lipid degradation > triacylglycerol lipase activities > diacyl-/triacylglycerol lipase activities > lipase (ATGL)
Identifier: 5.7.1.2.4
Parent bin: Lipid metabolism > lipid degradation > triacylglycerol lipase activities > diacyl-/triacylglycerol lipase activities
